# DNA damage response > DNA-protein crosslink (DPC) repair > tyrosyl-DNA phosphodiesterase (TDP1)

Organism: Daucus carota
Source: MapMan bin assignment (PLAZA 5.0)

Genes assigned to this bin (1):
- DCAR_008125

Identifier: 14.10.1
Parent bin: DNA damage response > DNA-protein crosslink (DPC) repair
